Borrelia hermsii CC1
====================

Carbohydrate-active enzymes of this genome, by CAZy family (locus or protein name [GenBank protein]).
Taxonomy ID: 1329908
Lineage: cellular organisms; Bacteria; Pseudomonadati; Spirochaetota; Spirochaetia; Spirochaetales; Borreliaceae; Borrelia; Borrelia hermsii
Glycoside Hydrolases (GH) in 6 proteins; GlycosylTransferases (GT) in 6 proteins; Carbohydrate Esterases (CE) in 1 proteins; Carbohydrate-Binding Modules (CBM) in 3 proteins

GH3 (2): L283_03110 [AJW73643.1]; L283_00010 [AJW72839.1]
GH23 (1): L283_01280 [AJW73076.1]
GH63 (1): L283_01850 [AJW73188.1]
GH77 (1): L283_00790 [AJW72985.1]
GHnc (1): L283_02630 [AJW73326.1]
GT2 (1): L283_02870 [AJW73368.1]
GT4 (1): L283_02250 [AJW73256.1]
GT28 (1): L283_03865 [AJW73545.1]
GT51 (1): L283_03680 [AJW73513.1]
GT119 (2): L283_03615 [AJW73500.1]; L283_01495 [AJW73118.1]
CE9 (1): L283_00730 [AJW72973.1]
CBM50 (1): L283_03840 [AJW73540.1]
CBM50+CBM50 (1): L283_01295 [AJW73079.1]
CBM50+CBM50+CBM50+CBM50+CBM50 (1): L283_03140 [AJW73413.1]